Bifidobacterium breve CNCM I-4321

Carbohydrate-active enzymes of this genome, by CAZy family (locus or protein name [GenBank protein]).
Taxonomy ID: 1685
Lineage: cellular organisms; Bacteria; Bacillati; Actinomycetota; Actinomycetes; Bifidobacteriales; Bifidobacteriaceae; Bifidobacterium
Glycoside Hydrolases (GH) in 52 proteins; GlycosylTransferases (GT) in 24 proteins; Carbohydrate Esterases (CE) in 2 proteins; Carbohydrate-Binding Modules (CBM) in 10 proteins

GH1
  CNCMI4321_1870 [AUE06074.1]
GH2
  CNCMI4321_1908 [AUE06112.1]
  CNCMI4321_1759 [AUE05964.1]
  CNCMI4321_0011 [AUE04273.1]
GH3
  CNCMI4321_2130 (fragment) [AUE06327.1]
  CNCMI4321_0756 (fragment) [AUE04990.1]
  CNCMI4321_1583 [AUE05789.1]
GH5
  CNCMI4321_1203 [AUE05418.1]
  CNCMI4321_1579 [AUE05786.1]
GH13
  CNCMI4321_0263 [AUE04514.1]
  CNCMI4321_0394 (fragment) [AUE04644.1]
  CNCMI4321_0578 [AUE04821.1]
  CNCMI4321_0111 (fragment) [AUE04369.1]
  CNCMI4321_0098 [AUE04356.1]
  CNCMI4321_2088 [AUE06287.1]
  CNCMI4321_0105 [AUE04363.1]
  CNCMI4321_0898 [AUE05126.1]
GH13+CBM25+CBM41+CBM41+CBM48+GH13
  CNCMI4321_0117 [AUE04375.1]
GH18+CBM5
  CNCMI4321_0657 [AUE04897.1]
GH20
  CNCMI4321_1765 [AUE05970.1]
GH23
  CNCMI4321_1668 [AUE05874.1]
  CNCMI4321_1737 [AUE05942.1]
  CNCMI4321_1242 [AUE05454.1]
GH25
  CNCMI4321_2033 [AUE06235.1]
GH25+CBM50
  CNCMI4321_0348 [AUE04598.1]
GH32
  CNCMI4321_1488 [AUE05697.1]
GH33
  CNCMI4321_0155 [AUE04412.1]
GH36
  CNCMI4321_2093 [AUE06292.1]
  CNCMI4321_0253 [AUE04504.1]
GH38
  CNCMI4321_1207 [AUE05422.1]
  CNCMI4321_1208 [AUE05423.1]
GH42
  CNCMI4321_2050 [AUE06251.1]
  CNCMI4321_0455 [AUE04701.1]
  CNCMI4321_0550 [AUE04793.1]
GH43
  CNCMI4321_2045 [AUE06246.1]
GH53+CBM61
  CNCMI4321_0457 [AUE04703.1]
GH65
  CNCMI4321_1911 [AUE06115.1]
GH77
  CNCMI4321_0110 [AUE04368.1]
  CNCMI4321_1865 [AUE06069.1]
GH95
  CNCMI4321_1457 [AUE05668.1]
GH112
  CNCMI4321_1796 [AUE06001.1]
GH125
  CNCMI4321_1198 [AUE05413.1]
GH127
  CNCMI4321_2054 (fragment) [AUE06255.1]
  CNCMI4321_0212 (fragment) [AUE04466.1]
GH129
  CNCMI4321_0974 [AUE05199.1]
GH176
  CNCMI4321_1995 [AUE06198.1]
GH184
  CNCMI4321_0912 [AUE05140.1]
GHnc
  CNCMI4321_1139 [AUE05354.1]
  CNCMI4321_0497 [AUE04740.1]
GT2
  CNCMI4321_2020 [AUE06222.1]
  CNCMI4321_2124 [AUE06322.1]
  CNCMI4321_2030 [AUE06232.1]
  CNCMI4321_0656 [AUE04896.1]
  CNCMI4321_1491 [AUE05700.1]
  CNCMI4321_0200 [AUE04454.1]
  CNCMI4321_1643 [AUE05849.1]
  CNCMI4321_0474 [AUE04719.1]
  CNCMI4321_0079 [AUE04339.1]
  CNCMI4321_1645 [AUE05851.1]
GT2+GT2+GT2
  CNCMI4321_2023 [AUE06225.1]
GT4
  CNCMI4321_0976 [AUE05201.1]
  CNCMI4321_0470 [AUE04715.1]
  CNCMI4321_0622 [AUE04865.1]
  CNCMI4321_0038 [AUE04299.1]
  CNCMI4321_0469 [AUE04714.1]
GT28
  CNCMI4321_1426 [AUE05637.1]
GT35
  CNCMI4321_0879 (fragment) [AUE05108.1]
  CNCMI4321_0055 [AUE04315.1]
GT51
  CNCMI4321_0161 [AUE04417.1]
  CNCMI4321_0509 [AUE04752.1]
GT119
  CNCMI4321_1427 [AUE05638.1]
  CNCMI4321_0065 [AUE04325.1]
GTnc
  CNCMI4321_0777 [AUE05010.1]
CE9
  CNCMI4321_1352 [AUE05563.1]
  CNCMI4321_0880 [AUE05109.1]
CBM48+GH13
  CNCMI4321_1862 [AUE06066.1]
  CNCMI4321_0801 [AUE05034.1]
  CNCMI4321_0784 [AUE05017.1]
CBM50
  CNCMI4321_1439 [AUE05650.1]